L-fucose degradation in Cohnella pontilimi

Class: Carbohydrate degradation. Proteins placed by automatic annotation (unreviewed entries).

Sub-pathway: L-lactaldehyde and glycerone phosphate from L-fucose
Step 1 of 3: L-fucose isomerase (EC 5.3.1.25). Genes: fucI (E5161_16095, A0A4U0F7L4)
  L-fucose = L-fuculose [RHEA:17233]
